EMBL GEMs Psychroflexus gondwanensis ACAM 44: Transport, Outer Membrane
Organism: Psychroflexus gondwanensis ACAM 44
16 reactions and 3 genes.
The model file names no subsystems; reactions are grouped by the subsystem or pathway that their identifiers have in BiGG, VMH, KEGG or MetaCyc, so a group may be only a fragment of its pathway.

1. 3-methylbutanoic acid transport via diffusion (extracellular to periplasm)
   3-Methylbutanoic acid [extracellular space] ⇌ 3-Methylbutanoic acid [periplasm]
   Genes: WP_003434736.1 or WP_003439525.1

2. Coprogen transport via ton system (extracellular)
   Coprogen [extracellular space] + H+ [periplasm] → H+ [cytosol] + Coprogen [periplasm]

3. Fatty acid (dodecanoate) transport via facilitated irreversible diffusion (extracellular to periplasm)
   Dodecanoate (n-C12:0) [extracellular space] → Dodecanoate (n-C12:0) [periplasm]
   Genes: WP_003434466.1

4. Fe-enterobactin transport via ton system (extracellular)
   Fe-enterobactin [extracellular space] + H+ [periplasm] → H+ [cytosol] + Fe-enterobactin [periplasm]

5. Guanine transport via diffusion (extracellular to periplasm)
   Guanine [extracellular space] ⇌ Guanine [periplasm]
   Genes: WP_003434736.1 or WP_003439525.1

6. Hexadecanoate transport via facilitated irreversible diffusion (extracellular to periplasm)
   Hexadecanoate (n-C16:0) [extracellular space] → Hexadecanoate (n-C16:0) [periplasm]
   Genes: WP_003434466.1

7. Hexadecenoate transport via facilitated irreversible diffusion (extracellular to periplasm)
   Hexadecenoate (n-C16:1) [extracellular space] → Hexadecenoate (n-C16:1) [periplasm]
   Genes: WP_003434466.1

8. Isobutyrate transport via diffusion (extracellular to periplasm)
   Isobutyrate [extracellular space] ⇌ Isobutyrate [periplasm]
   Genes: WP_003434736.1 or WP_003439525.1

9. KDO(2)-lipid IV A transport via vector (periplasm to extracellular)
   KDO(2)-lipid IV(A) [periplasm] → KDO(2)-lipid IV(A) [extracellular space]

10. Octadecanoate transport via facilitated irreversible diffusion (extracellular to periplasm)
   Octadecanoate (n-C18:0) [extracellular space] → Octadecanoate (n-C18:0) [periplasm]
   Genes: WP_003434466.1

11. Octadecenoate (n-C18:1) transport via facilitated irreversible diffusion (extracellular to periplasm)
   Octadecenoate (n-C18:1) [extracellular space] → Octadecenoate (n-C18:1) [periplasm]
   Genes: WP_003434466.1

12. Oxalate:Formate antiporter (extracellular to periplasm)
   Oxalate [extracellular space] ⇌ Oxalate [periplasm]
   Genes: WP_003434736.1 or WP_003439525.1

13. Salmochelin S4 Fe III transport via ton system extracellular
   H+ [periplasm] + Salmochelin-S4-Fe-III [extracellular space] → H+ [cytosol] + Salmochelin-S4-Fe-III [periplasm]

14. Toluene  outer membrane porin transport
   Toluene [extracellular space] ⇌ Toluene [periplasm]
   Genes: WP_003434736.1 or WP_003439525.1

15. Tetradecanoate transport via facilitated irreversible diffusion (extracellular to periplasm)
   Tetradecanoate (n-C14:0) [extracellular space] → Tetradecanoate (n-C14:0) [periplasm]
   Genes: WP_003434466.1

16. Tetradecenoate transport via facilitated irreversible diffusion (extracellular to periplasm)
   Tetradecenoate (n-C14:1) [extracellular space] → Tetradecenoate (n-C14:1) [periplasm]
   Genes: WP_003434466.1